D-alanine biosynthesis in Catellatospora chokoriensis

Class: Amino-acid biosynthesis. Proteins placed by automatic annotation (unreviewed entries).

Sub-pathway: D-alanine from L-alanine
Step 1 of 1: alanine racemase (EC 5.1.1.1). Genes: alr_1 (Cch02nite_15870, A0A8J3K088), alr_2 (Cch02nite_35670, A0A8J3K4F6)
  L-alanine = D-alanine [RHEA:20249]
